# Protein processing in endoplasmic reticulum - Aspergillus nidulans
KEGG pathway ani04141
Organism: Aspergillus nidulans (Eukaryotes > Fungi > Ascomycetes > Eurotiomycetes)
The steps and any description are KEGG's general ones. This genome's genes are matched to them by orthology.
Class: Genetic Information Processing > Folding, sorting and degradation

## Interactions and regulation (reference wiring, genes placed by orthology)
Key: -> activation, -| inhibition, => induced expression, =| repressed expression, --- binding, -+- dissociation, ..> indirect effect, -/- lost interaction, ... state change.
ANIA_04317 [SEC13]/ANIA_06257 [SEC31] --- ANIA_00261 [SEC23]/ANIA_03080 [SEC24]/ANIA_03720 [SEC24]; ANIA_00411 [SAR1]
ANIA_01510 [ERO1LB] -> ANIA_07436 [PDIA1] group (ANIA_07436 [PDIA1], ANIA_00248 [PDIA6], ANIA_00075 [PDIA6], ANIA_05970 [EPS1])
ANIA_00819 [BCAP31] --- ANIA_07721 [SEC61A]/ANIA_04589 [SEC61G]
ANIA_11055 [NSFL1C] --- ANIA_07254 [VCP]
ANIA_00295 [NPLOC4] --- ANIA_07254 [VCP]; ANIA_00329 [UFD1]
ANIA_07321 [EIF2AK3] -> ANIA_03156 [EIF2S1] (phosphorylation)

## Genes
ANIA_07721: translocon subunit SEC61 [K10956]
ANIA_04589: translocon subunit SSS1 [K07342]
ANIA_06269: hypothetical protein [K12275]
ANIA_00834: protein-transporting protein SEC63 [K09540]
ANIA_07472: dolichyl-diphosphooligosaccharide--protein glycotransferase subunit OST1 [K12666]
ANIA_01683: hypothetical protein [K12667]
ANIA_04031: dolichyl-diphosphooligosaccharide-protein glycotransferase subunit epsilon [K12668]
ANIA_04683: dolichyl-diphosphooligosaccharide-protein glycotransferase subunit beta [K12670]
ANIA_01455: dolichyl-diphosphooligosaccharide--protein glycosyltransferase subunit STT3 [K07151; EC 2.4.99.18]
ANIA_06606: mannosyl-oligosaccharide glucosidase [K01228; EC 3.2.1.106]
ANIA_00847: hypothetical protein [K09486]
ANIA_02062: Hsp70 family chaperone bipA [K09490; EC 5.6.1.10]
ANIA_03463: hypothetical protein [K09523]
ANIA_06170: hypothetical protein [K14002]
ANIA_11054: glucan 1,3-alpha-glucosidase ROT2 [K05546; EC 3.2.1.207]
ANIA_10702: hypothetical protein [K08288]
ANIA_03592: calnexin [K08054]
ANIA_00787: mannosyl-oligosaccharide 1,2-alpha-mannosidase mns1B [K01230; EC 3.2.1.113]
ANIA_02045: hypothetical protein [K01230; EC 3.2.1.113]
ANIA_03566: mannosyl-oligosaccharide 1,2-alpha-mannosidase mns1C [K01230; EC 3.2.1.113]
ANIA_03733: protein mns1A [K01230; EC 3.2.1.113]
ANIA_00551: hypothetical protein [K23741; EC 3.2.1.209]
ANIA_05748: hypothetical protein [K23741; EC 3.2.1.209]
ANIA_06307: hypothetical protein [K10082]
ANIA_07302: hypothetical protein [K10080]
ANIA_00411: Arf family GTPase sarA [K07953; EC 3.6.5.-]
ANIA_04317: GTPase-activating protein SEC13 [K14004]
ANIA_06257: protein sec31 [K14005]
ANIA_00261: GTPase-activating protein SEC23 [K14006]
ANIA_03080: hypothetical protein [K14007]
ANIA_03720: hypothetical protein [K14007]
ANIA_04623: hypothetical protein [K11718; EC 2.4.1.-]
ANIA_07436: protein disulfide isomerase PDI1 [K09580; EC 5.3.4.1]
ANIA_00248: protein pdiB [K09584; EC 5.3.4.1]
ANIA_00075: protein tigA [K09584; EC 5.3.4.1]
ANIA_05970: hypothetical protein [K13996; EC 5.3.4.1]
ANIA_01510: ER oxidoreductin [K10976; EC 1.8.4.-]
ANIA_01461: protein yos9 [K10088]
ANIA_00819: hypothetical protein [K14009]
ANIA_11055: hypothetical protein [K14012]
ANIA_07254: AAA family ATPase CDC48 [K13525]
ANIA_00295: nuclear protein localization protein 4 [K14015]
ANIA_00329: polyubiquitin-binding protein UFD1 [K14016]
ANIA_05129: Hsp70 family ATPase [K03283]
ANIA_07360: hypothetical protein [K09503]
ANIA_02731: type I HSP40 co-chaperone YDJ1 [K09503]
ANIA_04441: hypothetical protein [K09518]
ANIA_08269: heat shock protein hsp90 [K04079]
ANIA_06543: Hsp70 nucleotide exchange factor fes1 [K09562]
ANIA_03449: ubiquitin-specific protease OTU1 [K13719; EC 3.1.2.-]
ANIA_07704: hypothetical protein [K14018]
ANIA_02304: hypothetical protein [K10839]
ANIA_05451: ubiquitin domain-containing protein DSK2 [K04523]
ANIA_03787: peptide-N4-(N-acetyl-beta- glucosaminyl)asparagine amidase [K01456; EC 3.5.1.52]
ANIA_10556: ubiquitin-ubiquitin ligase UFD2 [K10597; EC 2.3.2.27]
ANIA_07321: protein hriA [K08860; EC 2.7.11.1]
ANIA_03156: translation initiation factor eIF2 subunit alpha [K03237]
ANIA_00235: bifunctional endoribonuclease/protein kinase IRE1 [K08852; EC 2.7.11.1, 3.1.26.-]
ANIA_06136: E3 ubiquitin-protein ligase SSM4 [K10661; EC 2.3.2.27]
ANIA_07338: hypothetical protein [K10578; EC 2.3.2.23]
ANIA_10874: hypothetical protein [K04554; EC 2.3.2.23]
ANIA_05351: hypothetical protein [K10575; EC 2.3.2.23]
ANIA_08258: E2 ubiquitin-conjugating protein UBC7 [K04555; EC 2.3.2.23]
ANIA_05900: hypothetical protein [K14022]
ANIA_01488: E3 ubiquitin-protein ligase HRD1 [K10601; EC 2.3.2.27]
ANIA_00810: hypothetical protein [K14026]
ANIA_05906: hypothetical protein [K09561; EC 2.3.2.27]
ANIA_02761: ubiquitin-conjugating enzyme [K06689; EC 2.3.2.23]
ANIA_08844: SCF ubiquitin ligase complex subunit rbxA [K03868; EC 2.3.2.32]
ANIA_01019: cullin CDC53 [K03347]
ANIA_02302: SCF ubiquitin ligase subunit SKP1 [K03094]
